AGORA2 Acinetobacter pittii AP 882: Lysine metabolism
Organism: Acinetobacter pittii AP 882
10 reactions and 7 genes.

1. N-acetyl-L,L-diaminopimelate deacetylase (DAPDA), EC 3.5.1.47
   H2O + N6-Acetyl-LL-2,6-diaminoheptanedioate <-> LL-2,6-Diaminoheptanedioate + Acetate  (cytosol)
   Genes: Acinetobacter_pittii_AP_882__.RAST.CDS.1773 or Acinetobacter_pittii_AP_882__.RAST.CDS.3777

2. diaminopimelate epimerase (DAPE), EC 5.1.1.7
   LL-2,6-Diaminoheptanedioate <-> meso-2,6-Diaminoheptanedioate  (cytosol)
   Genes: Acinetobacter_pittii_AP_882__.RAST.CDS.39

3. diaminopimelate decarboxylase (DAPDC), EC 4.1.1.20
   meso-2,6-Diaminoheptanedioate + H+ -> CO2 + L-lysine  (cytosol)
   Genes: Acinetobacter_pittii_AP_882__.RAST.CDS.40

4. Lysine 2,3-aminomutase (EC 5.4.3.2) (LYSAM)
   L-lysine <-> (3S)-3,6-Diaminohexanoate  (cytosol)
   Genes: Acinetobacter_pittii_AP_882__.RAST.CDS.3639

5. dihydrodipicolinate synthase (DHDPS), EC 4.3.3.7
   L-Aspartate 4-semialdehyde + Pyruvate -> 2,3-Dihydrodipicolinate + 2 H2O + H+  (cytosol)

6. Dihydrodipicolinate reductase (NADPH), reversible (DHDPRyr), EC 1.3.1.26
   2,3-Dihydrodipicolinate + H+ + NADPH <-> NADP+ + 2,3,4,5-Tetrahydrodipicolinate  (cytosol)

7. 2,3,4,5-Tetrahydrodipicolinate conversion to L-2-Amino-6-oxopimelate (spontaneous) (L2A6OD2s)
   H2O + H+ + 2,3,4,5-Tetrahydrodipicolinate -> L-2-Amino-6-oxopimelate  (cytosol)

8. L-2-Amino-6-oxopimelate conversion to 2,3,4,5-Tetrahydrodipicolinate (spontaneous) (L2A6ODs)
   L-2-Amino-6-oxopimelate -> H2O + H+ + 2,3,4,5-Tetrahydrodipicolinate  (cytosol)

9. tetrahydrodipicolinate succinylase (THDPS), EC 2.3.1.117
   H2O + Succinyl-CoA + 2,3,4,5-Tetrahydrodipicolinate -> CoA + N-Succinyl-2-L-amino-6-oxoheptanedioate  (cytosol)
   Genes: Acinetobacter_pittii_AP_882__.RAST.CDS.3758

10. succinyl-diaminopimelate desuccinylase (SDPDS), EC 3.5.1.18
   H2O + N-Succinyl-LL-2,6-diaminoheptanedioate -> LL-2,6-Diaminoheptanedioate + Succinate  (cytosol)
   Genes: Acinetobacter_pittii_AP_882__.RAST.CDS.287